One subsystem of EMBL GEMs Prevotella pallens ATCC 700821, a genome-scale metabolic model of Prevotella pallens ATCC 700821: 37 reactions and 10 genes.
The model file names no subsystems; reactions are grouped by the subsystem or pathway that their identifiers have in BiGG, VMH, KEGG or MetaCyc, so a group may be only a fragment of its pathway.

1. Acetaldehyde reversible transport
   Acetaldehyde [extracellular space] <-> Acetaldehyde [cytosol]
   Genes: none (spontaneous)

2. Acetate reversible transport via proton symport
   Acetate [extracellular space] + H+ [extracellular space] <-> Acetate [cytosol] + H+ [cytosol]

3. Adenine transport in via proton symport
   Adenine [extracellular space] + H+ [extracellular space] -> Adenine [cytosol] + H+ [cytosol]
   Genes: DX009_RS03630

4. D arabinose reversible transport
   D Arabinose [extracellular space] <-> D Arabinose [cytosol]

5. ARGtiDF
   L-Arginine [extracellular space] <-> L-Arginine [cytosol]

6. L-asparate transport via proton symport (3 H)
   L-Aspartate [extracellular space] + 3 H+ [extracellular space] -> L-Aspartate [cytosol] + 3 H+ [cytosol]
   Genes: DX009_RS08220

7. CO2 transporter via diffusion
   CO2 [extracellular space] <-> CO2 [cytosol]
   Genes: none (spontaneous)

8. Deoxyadenosine transport in via proton symport
   Deoxyadenosine [extracellular space] + H+ [extracellular space] -> Deoxyadenosine [cytosol] + H+ [cytosol]
   Genes: WP_006045029.1

9. M-diaminopimelic acid ABC transport
   ATP [cytosol] + H2O [cytosol] + Meso-2,6-Diaminoheptanedioate [extracellular space] -> Meso-2,6-Diaminoheptanedioate [cytosol] + ADP [cytosol] + H+ [cytosol] + Phosphate [cytosol]

10. Deoxycytidine transport in via proton symport
   Deoxycytidine [extracellular space] + H+ [extracellular space] -> Deoxycytidine [cytosol] + H+ [cytosol]
   Genes: WP_006045029.1

11. Deoxyguanosine transport in via proton symport
   Deoxyguanosine [extracellular space] + H+ [extracellular space] -> Deoxyguanosine [cytosol] + H+ [cytosol]
   Genes: WP_006045029.1

12. Deoxyinosine transport in via proton symport
   Deoxyinosine [extracellular space] + H+ [extracellular space] -> Deoxyinosine [cytosol] + H+ [cytosol]
   Genes: WP_006045029.1

13. D lactate transport via proton symport
   H+ [extracellular space] + D-Lactate [extracellular space] <-> H+ [cytosol] + D-Lactate [cytosol]
   Genes: WP_006043792.1

14. Deoxyuridine transport in via proton symport
   Deoxyuridine [extracellular space] + H+ [extracellular space] -> Deoxyuridine [cytosol] + H+ [cytosol]
   Genes: WP_006045029.1

15. Ethanolamine transport via diffusion  extracellular
   Ethanolamine [extracellular space] <-> Ethanolamine [cytosol]

16. Fumarate transport via proton symport (3 H)
   Fumarate [extracellular space] + 3 H+ [extracellular space] -> Fumarate [cytosol] + 3 H+ [cytosol]
   Genes: DX009_RS08220

17. D-glucose transport in via proton symport
   D-Glucose [extracellular space] + H+ [extracellular space] -> D-Glucose [cytosol] + H+ [cytosol]
   Genes: WP_006045558.1

18. Glycolate transport via proton symport, reversible
   Glycolate [extracellular space] + H+ [extracellular space] <-> Glycolate [cytosol] + H+ [cytosol]

19. Glycerol transport via channel
   Glycerol [cytosol] <-> Glycerol [extracellular space]

20. Guanosine transport in via proton symport
   Guanosine [extracellular space] + H+ [extracellular space] -> Guanosine [cytosol] + H+ [cytosol]
   Genes: WP_006045029.1

21. Guanine reversible transport via proton symport
   Guanine [extracellular space] + H+ [extracellular space] -> Guanine [cytosol] + H+ [cytosol]
   Genes: DX009_RS03630

22. H2O transport via diffusion
   H2O [extracellular space] <-> H2O [cytosol]
   Genes: none (spontaneous)

23. H2St
   Hydrogen sulfide [extracellular space] <-> Hydrogen sulfide [cytosol]
   Genes: none (spontaneous)

24. Potassium reversible transport  via proton symport
   H+ [extracellular space] + Potassium [extracellular space] -> H+ [cytosol] + Potassium [cytosol]
   Genes: WP_006044091.1 or WP_006045381.1

25. Malate transport via proton symport (3 H)
   3 H+ [extracellular space] + L-Malate [extracellular space] -> 3 H+ [cytosol] + L-Malate [cytosol]
   Genes: DX009_RS08220

26. Methanol diffusion
   Methanol [extracellular space] <-> Methanol [cytosol]

27. Sodium proton antiporter  HNA is 11
   Sodium [cytosol] + H+ [extracellular space] -> H+ [cytosol] + Sodium [extracellular space]
   Genes: WP_006045771.1

28. Ammonia reversible transport
   Ammonium [extracellular space] <-> Ammonium [cytosol]
   Genes: none (spontaneous)

29. O2 transport  diffusion
   O2 [extracellular space] <-> O2 [cytosol]
   Genes: none (spontaneous)

30. Phosphate reversible transport via symport
   H+ [extracellular space] + Phosphate [extracellular space] <-> H+ [cytosol] + Phosphate [cytosol]
   Genes: WP_006045345.1

31. Spermidine transport out via proton antiport
   Spermidine [cytosol] + H+ [extracellular space] -> H+ [cytosol] + Spermidine [extracellular space]

32. Succintate transport via proton symport (3 H)
   3 H+ [extracellular space] + Succinate [extracellular space] -> 3 H+ [cytosol] + Succinate [cytosol]
   Genes: DX009_RS08220

33. Succinate transport via proton symport
   H+ [extracellular space] + Succinate [extracellular space] <-> H+ [cytosol] + Succinate [cytosol]
   Genes: DX009_RS08220

34. Thiamine transport in via proton symport
   H+ [extracellular space] + Thiamin [extracellular space] -> H+ [cytosol] + Thiamin [cytosol]

35. Uracil transport via facilated diffusion
   Uracil [extracellular space] <-> Uracil [cytosol]
   Genes: DX009_RS03510

36. Uridine transport in via proton symport
   H+ [extracellular space] + Uridine [extracellular space] -> H+ [cytosol] + Uridine [cytosol]
   Genes: WP_006045029.1

37. Xanthosine transport in via proton symport
   H+ [extracellular space] + Xanthosine [extracellular space] <-> H+ [cytosol] + Xanthosine [cytosol]
   Genes: WP_006045029.1

Genes: DX009_RS03630, DX009_RS08220, WP_006045029.1, WP_006043792.1, WP_006045558.1, WP_006044091.1, WP_006045381.1, WP_006045771.1, WP_006045345.1, DX009_RS03510

Subsystem: Transport, extracellular